DUMP biosynthesis in Sphingomonas leidyi

Class: Pyrimidine metabolism. Proteins placed by automatic annotation (unreviewed entries).

Sub-pathway: dUMP from dCTP (dUTP route)
Step 1 of 2: dCTP deaminase (EC 3.5.4.13). Genes: dcd (FHR20_001789, A0A7X5ZVX0)
  dCTP + H2O + H(+) = dUTP + NH4(+) [RHEA:22680]
Step 2 of 2: dUTP diphosphatase (EC 3.6.1.23). Genes: dut (FHR20_000591, A0A7X5ZU54)
  dUTP + H2O = dUMP + diphosphate + H(+) [RHEA:10248]
